A KEGG organism pathway
Organism: Danio aesculapii (panther danio) (Eukaryotes > Animals > Fishes > Cypriniformes)
The steps and any description are KEGG's general ones. This genome's genes are matched to them by orthology.
Only part of this genome's gene assignments is listed here.

## Reaction sequence 1 (genes listed for only part of it)
Step 1: L-Histidine => Urocanate. L-Histidine <=> Urocanate + Ammonia (R01168, EC 4.3.1.3). Catalysed by histidine ammonia-lyase: hal (130219337).
Step 2: Urocanate => 4-Imidazolone-5-propanoate. 4-Imidazolone-5-propanoate <=> Urocanate + H2O (R02914, EC 4.2.1.49). Catalysed by urocanate hydratase: uroc1 (130230168).
Step 3: 4-Imidazolone-5-propanoate => N-Formimino-L-glutamate. 4-Imidazolone-5-propanoate + H2O <=> N-Formimino-L-glutamate (R02288, EC 3.5.2.7). Catalysed by imidazolonepropionase: amdhd1 (130231756).
Step 4: N-Formimino-L-glutamate => N-Formyl-L-glutamate. Reaction R02286.
Step 5: N-Formyl-L-glutamate => L-Glutamate. Reaction R00525.

## Further reactions
  Imidazole-4-acetaldehyde => Imidazole-4-acetate. Imidazole-4-acetaldehyde + NAD+ + H2O <=> Imidazole-4-acetate + NADH + H+ (R04065, EC 1.2.1.3). Catalysed by aldehyde dehydrogenase family 9 member A1: 130233608, 130233609, aldh9a1b (130240819).
  Carnosine => L-Histidine. Carnosine + H2O <=> beta-Alanine + L-Histidine (R01166, EC 3.4.13.18). Catalysed by cytosolic nonspecific dipeptidase: cndp2 (130246723).
  N-Methylhistamine => Methylimidazole acetaldehyde. N-Methylhistamine + H2O + Oxygen <=> Methylimidazole acetaldehyde + Ammonia + Hydrogen peroxide (R04674, EC 1.4.3.4). Catalysed by monoamine oxidase: maoa (130235137), si:ch211-127i16.2 (130236380).
  Methylimidazole acetaldehyde => Methylimidazoleacetic acid. Methylimidazole acetaldehyde + NAD+ + H2O <=> Methylimidazoleacetic acid + NADH + H+ (R04996, EC 1.2.1.5). Catalysed by aldehyde dehydrogenase (NAD(P)+): aldh3b1 (130221344), aldh3b4 (130228979).
  Carnosine => beta-Alanyl-N(pi)-methyl-L-histidine. S-Adenosyl-L-methionine + Carnosine <=> S-Adenosyl-L-homocysteine + beta-Alanyl-N(pi)-methyl-L-histidine (R02144, EC 2.1.1.22). Catalysed by carnosine N-methyltransferase: carnmt1 (130228477).

The pathway described above: Histidine metabolism - Danio aesculapii (panther danio)
KEGG pathway daes00340
Class: Metabolism > Amino acid metabolism
